One subsystem of AGORA2 Aerococcus christensenii CCUG28831, a genome-scale metabolic model of Aerococcus christensenii CCUG28831, version 2.01: 4 reactions and 3 genes.

1. Ferroxidase, EC 1.16.3.1
   4 Fe2+ + 4 proton + O2 → 4 Fe3+ + 2 Water  (cytosol)
   Genes: AWM71_RS01495

2. GTP diphosphokinase, EC 2.7.6.5
   ATP + GTP → AMP + Guanosine 3-diphosphate 5-triphosphate + proton  (cytosol)
   Genes: AWM71_RS00090

3. Riboflavin Kinase, EC 2.7.1.26
   ATP + Riboflavin → ADP + FMN + proton  (cytosol)
   Genes: ribF and ribF

4. FMN Adenylyltransferase, EC 2.7.7.2
   ATP + FMN + proton → Flavin adenine dinucleotide oxidized + Diphosphate  (cytosol)
   Genes: ribF and ribF

Subsystem: Vitamin B2 metabolism